One subsystem of EMBL GEMs Prochlorococcus marinus str MIT 9312, a genome-scale metabolic model of Prochlorococcus marinus str MIT 9312: 6 reactions and 7 genes.
The model file names no subsystems; reactions are grouped by the subsystem or pathway that their identifiers have in BiGG, VMH, KEGG or MetaCyc, so a group may be only a fragment of its pathway.

1. Acetyl-CoA carboxylase, EC 6.4.1.2
   Acetyl-CoA + ATP + Bicarbonate -> ADP + H+ + Malonyl-CoA + Phosphate  (cytosol)
   Genes: WP_011375592.1 and WP_011375626.1 and WP_011376093.1 and WP_011376347.1

2. Malonyl-CoA-ACP transacylase, EC 2.3.1.86
   Acyl carrier protein + Malonyl-CoA <-> CoA + Malonyl-[acyl-carrier protein]  (cytosol)
   Genes: WP_011375705.1

3. Beta-ketoacyl-ACP synthase, EC 2.3.1.86
   Acetyl-ACP + H+ + Malonyl-[acyl-carrier protein] -> Acyl carrier protein + Acetoacetyl-ACP + CO2  (cytosol)
   Genes: WP_011375704.1 or WP_011377244.1

4. Acetyl-CoA ACP transacylase, EC 2.3.1.86
   Acyl carrier protein + Acetyl-CoA <-> Acetyl-ACP + CoA  (cytosol)
   Genes: WP_011377244.1

5. Beta-ketoacyl-ACP synthase (2), EC 2.3.1.180
   Acetyl-CoA + H+ + Malonyl-[acyl-carrier protein] -> Acetoacetyl-ACP + CO2 + CoA  (cytosol)
   Genes: WP_011377244.1

6. Malonyl-ACP decarboxylase, EC 4.1.1.87
   H+ + Malonyl-[acyl-carrier protein] -> Acetyl-ACP + CO2  (cytosol)
   Genes: WP_011377244.1

Genes: WP_011375592.1, WP_011375626.1, WP_011376093.1, WP_011376347.1, WP_011377244.1, WP_011375704.1, WP_011375705.1

Subsystem: Membrane Lipid Metabolism